Purine and Pyrimidine Biosynthesis in Caldicellulosiruptor saccharolyticus DSM 8903
Subsystem of EMBL GEMs Caldicellulosiruptor saccharolyticus DSM 8903, a genome-scale metabolic model of Caldicellulosiruptor saccharolyticus DSM 8903. It holds 23 reactions and 23 genes.
The model file names no subsystems; reactions are grouped by the subsystem or pathway that their identifiers have in BiGG, VMH, KEGG or MetaCyc, so a group may be only a fragment of its pathway.

1. Adenylosuccinate synthase (ADSS), EC 6.3.4.4
   L-Aspartate + GTP + IMP → N6-(1,2-Dicarboxyethyl)-AMP + GDP + 2 H+ + Phosphate  (cytosol)
   Genes: WP_011918069.1

2. Adenylsuccinate lyase (ADSL1r), EC 4.3.2.2
   N6-(1,2-Dicarboxyethyl)-AMP ⇌ AMP + Fumarate  (cytosol)
   Genes: WP_011917107.1

3. Adenylosuccinate lyase (ADSL2r), EC 4.3.2.2
   (S)-2-[5-Amino-1-(5-phospho-D-ribosyl)imidazole-4-carboxamido]succinate ⇌ 5-Amino-1-(5-Phospho-D-ribosyl)imidazole-4-carboxamide + Fumarate  (cytosol)
   Genes: WP_011917107.1

4. Phosphoribosylaminoimidazolecarboxamide formyltransferase (AICART), EC 2.1.2.3
   10-Formyltetrahydrofolate + 5-Amino-1-(5-Phospho-D-ribosyl)imidazole-4-carboxamide ⇌ 5-Formamido-1-(5-phospho-D-ribosyl)imidazole-4-carboxamide + 5,6,7,8-Tetrahydrofolate  (cytosol)
   Genes: WP_011917512.1

5. IMP cyclohydrolase (IMPC), EC 3.5.4.10
   H2O + IMP ⇌ 5-Formamido-1-(5-phospho-D-ribosyl)imidazole-4-carboxamide  (cytosol)
   Genes: WP_011917512.1

6. Phosphoribosylglycinamide formyltransferase (GARFT), EC 2.1.2.2
   10-Formyltetrahydrofolate + N1-(5-Phospho-D-ribosyl)glycinamide ⇌ N2-Formyl-N1-(5-phospho-D-ribosyl)glycinamide + H+ + 5,6,7,8-Tetrahydrofolate  (cytosol)
   Genes: WP_011917513.1

7. Phosphoribosylformylglycinamidine synthase (PRFGS), EC 6.3.5.3
   ATP + N2-Formyl-N1-(5-phospho-D-ribosyl)glycinamide + L-Glutamine + H2O → ADP + 2-(Formamido)-N1-(5-phospho-D-ribosyl)acetamidine + L-Glutamate + H+ + Phosphate  (cytosol)
   Genes: WP_011917517.1

8. Phosphoribosylaminoimidazole synthase (PRAIS), EC 6.3.3.1
   ATP + 2-(Formamido)-N1-(5-phospho-D-ribosyl)acetamidine → ADP + 5-amino-1-(5-phospho-D-ribosyl)imidazole + 2 H+ + Phosphate  (cytosol)
   Genes: WP_011917514.1

9. Phosphoribosylaminoimidazole carboxylase (AIRC2), EC 6.3.4.18
   5-amino-1-(5-phospho-D-ribosyl)imidazole + ATP + Bicarbonate → 5-phosphoribosyl-5-carboxyaminoimidazole + ADP + H+ + Phosphate  (cytosol)
   Genes: WP_011917237.1

10. Phosphoribosylaminoimidazole carboxylase (mutase rxn) (AIRC3), EC 5.4.99.18
   5-amino-1-(5-phospho-D-ribosyl)imidazole-4-carboxylate ⇌ 5-phosphoribosyl-5-carboxyaminoimidazole  (cytosol)
   Genes: WP_011917237.1

11. Aspartate carbamoyltransferase (ASPCT), EC 2.1.3.2
   L-Aspartate + Carbamoyl phosphate → N-Carbamoyl-L-aspartate + H+ + Phosphate  (cytosol)
   Genes: WP_011917452.1

12. Dihydroorotase (DHORTS), EC 3.5.2.3
   (S)-Dihydroorotate + H2O ⇌ N-Carbamoyl-L-aspartate + H+  (cytosol)
   Genes: WP_011915826.1 or WP_011917453.1

13. CTP synthase (glutamine) (CTPS2), EC 6.3.4.2
   ATP + L-Glutamine + H2O + UTP → ADP + CTP + L-Glutamate + 2 H+ + Phosphate  (cytosol)
   Genes: WP_011918050.1

14. Dihydroorotic acid (menaquinone-8) (DHORD5)
   (S)-Dihydroorotate + Menaquinone 8 → Menaquinol 8 + Orotate  (cytosol)
   Genes: WP_011917456.1 and WP_011917457.1

15. Orotate phosphoribosyltransferase (ORPT), EC 2.4.2.10
   Orotidine 5'-phosphate + Diphosphate ⇌ Orotate + 5-Phospho-alpha-D-ribose 1-diphosphate  (cytosol)
   Genes: WP_011917185.1 or WP_011917459.1

16. Glutamine phosphoribosyldiphosphate amidotransferase (GLUPRT), EC 2.4.2.14
   L-Glutamine + H2O + 5-Phospho-alpha-D-ribose 1-diphosphate → L-Glutamate + Diphosphate + 5-Phospho-beta-D-ribosylamine  (cytosol)
   Genes: WP_011917185.1 or WP_011917515.1

17. Phosphoribosylglycinamide synthase (PRAGSr), EC 6.3.4.13
   ATP + Glycine + 5-Phospho-beta-D-ribosylamine ⇌ ADP + N1-(5-Phospho-D-ribosyl)glycinamide + H+ + Phosphate  (cytosol)
   Genes: WP_011917511.1

18. Dihydoorotic acid dehydrogenase  irreversible (DHORDi), EC 1.3.99.11
   (S)-Dihydroorotate + O2 → Hydrogen peroxide + Orotate  (cytosol)
   Genes: WP_011917456.1 and WP_011917457.1

19. IMP dehydrogenase (IMPD), EC 1.1.1.205
   H2O + IMP + NAD+ → H+ + NADH + Xanthosine 5'-phosphate  (cytosol)
   Genes: WP_011917234.1

20. GMP synthase (GMPS2), EC 6.3.5.2
   ATP + L-Glutamine + H2O + Xanthosine 5'-phosphate → AMP + L-Glutamate + GMP + 2 H+ + Diphosphate  (cytosol)
   Genes: WP_011917180.1 or WP_011917499.1

21. Guanylate kinase  GMPdATP (GK2), EC 2.7.4.8
   DATP + GMP ⇌ DADP + GDP  (cytosol)
   Genes: WP_011917606.1

22. Orotidine-5'-phosphate decarboxylase (OMPDC), EC 4.1.1.23
   H+ + Orotidine 5'-phosphate → CO2 + UMP  (cytosol)
   Genes: WP_011917454.1

23. Phosphoribosylaminoimidazolesuccinocarboxamide synthase (PRASCSi), EC 6.3.2.6
   5-amino-1-(5-phospho-D-ribosyl)imidazole-4-carboxylate + L-Aspartate + ATP → (S)-2-[5-Amino-1-(5-phospho-D-ribosyl)imidazole-4-carboxamido]succinate + ADP + H+ + Phosphate  (cytosol)
   Genes: WP_011917519.1